UDP-N-acetyl-alpha-D-glucosamine biosynthesis in Anoxybacteroides tepidamans

Class: Nucleotide-sugar biosynthesis. Proteins placed by automatic annotation (unreviewed entries).

Sub-pathway: UDP-N-acetyl-alpha-D-glucosamine from N-acetyl-alpha-D-glucosamine 1-phosphate
Step 1 of 1: UDP-N-acetylglucosamine diphosphorylase (EC 2.7.7.23); glucosamine-1-phosphate N-acetyltransferase (EC 2.3.1.157). Genes: glmU (HNQ34_002949, A0A7W8ISE7)
  N-acetyl-alpha-D-glucosamine 1-phosphate + UTP + H(+) = UDP-N-acetyl-alpha-D-glucosamine + diphosphate [RHEA:13509]
  alpha-D-glucosamine 1-phosphate + acetyl-CoA = N-acetyl-alpha-D-glucosamine 1-phosphate + CoA + H(+) [RHEA:13725]
